Organism: Catenibacillus scindens. Proteins placed by automatic annotation (unreviewed entries).

Sub-pathway: UDP-alpha-D-glucuronate from UDP-alpha-D-glucose
Step 1 of 1: UDP-glucose 6-dehydrogenase (EC 1.1.1.22). Genes: HNP82_001950 (A0A7W8HA93)
  UDP-alpha-D-glucose + 2 NAD(+) + H2O = UDP-alpha-D-glucuronate + 2 NADH + 3 H(+) [RHEA:23596]

Pathway: UDP-alpha-D-glucuronate biosynthesis (nucleotide-sugar biosynthesis) in Catenibacillus scindens.
